RNA processing > RNA surveillance > exosome complex > associated co-factor activities > regulatory cofactor (RST1)
Sequoiadendron giganteum, MapMan bin assignment (PLAZA 5.0)

Identifier: 16.4.1.2.7
Parent bin: RNA processing > RNA surveillance > exosome complex > associated co-factor activities

Genes assigned to this bin (2):
- SEGI_19034
- SEGI_32252
